Pathway: mTOR signaling pathway - Vanessa cardui (painted lady)
KEGG pathway vcd04150
Organism: Vanessa cardui (painted lady) (Eukaryotes > Animals > Insects > Lepidoptera)
Projected from a reference pathway through KEGG orthologs, so not all of it need apply to this organism.
Class: Environmental Information Processing > Signal transduction

Interactions and regulation (reference wiring, genes placed by orthology):
  mio group (mio, Nup44A, Wdr24, Wdr59, Sec13) inhibits Iml1 group (Iml1, Nprl3, 124543306 [NPRL2], 124534286 [NPRL2]).
  Iml1 group inhibits RagA-B.
  RagA-B binds RagC-D.
  mnd/JhI-21/124543333 [SLC7A5] binds CD98hc.
  AMP activates AMPKalpha.
  AMPKalpha activates the complex of Tsc1/gig + TBC1d7 by phosphorylation.
  AMPKalpha inhibits mTor/TOR1 by phosphorylation.
  The complex of Tsc1/gig + TBC1d7 inhibits Rheb.
  Rheb activates mTor/TOR1.
  mTor/TOR1 binds Lst8, raptor and Tti1.
  mTor/TOR1 activates CLIP-190, Lpin and S6k by phosphorylation.
  mTor/TOR1 inhibits Atg1 by phosphorylation.
  S6k activates eIF4B and RpS6 by phosphorylation.
  The complex of Lkb1 + Stlk + Mo25 activates AMPKalpha by phosphorylation.
  LOC124537098 activates Lamtor2 group (Lamtor2, Lamtor3, Lamtor4, Lamtor5, LOC124537794).
  Lamtor2 group activates the complex of RagA-B + RagC-D.
  The complex of RagA-B + RagC-D activates mTor/TOR1.
  Vha55 group (Vha55, Vha44, Vha26, Vha14-1, Vha13, VhaSFD, 124535559 [ATPeV1A], LOC124534640, LOC124535693, LOC124540907) activates Lamtor2 group.
  BHD activates the complex of RagA-B + RagC-D.
  124542277 [SKP2] inhibits RagA-B by ubiquitination.
  wg group (wg, Wnt6, Wnt2, Wnt4, Wnt10, LOC124539273, LOC124539333, LOC124542532) activates the complex of fz group (fz, fz4, fz2, LOC124536974) + arr.
  The complex of fz group + arr activates dsh.
  dsh inhibits sgg.
  sgg activates the complex of Tsc1/gig + TBC1d7 by phosphorylation.
  fz group binds arr.
  IKKbeta inhibits the complex of Tsc1/gig + TBC1d7 by phosphorylation.
  Pten inhibits Phosphatidylinositol-3,4,5-trisphosphate by phosphorylation.
  Phosphatidylinositol-3,4,5-trisphosphate activates Pdk1.
  Pdk1 activates Akt by phosphorylation.
  Akt inhibits the complex of Tsc1/gig + TBC1d7 by phosphorylation.
  LOC124544505/124534071 [INS]/124534076 [INS] activates InR/124535856 [INSR].
  InR/124535856 [INSR] activates drk.
  drk activates Sos.
  Sos activates Ras85D.
  Ras85D activates raf.
  raf activates Dsor1 by phosphorylation.
  Dsor1 activates rl by phosphorylation.
  rl activates S6kII by phosphorylation.
  rl inhibits the complex of Tsc1/gig + TBC1d7 by phosphorylation.
  S6kII inhibits the complex of Tsc1/gig + TBC1d7 by phosphorylation.
  Pi3K92E/Pi3K21B activates Phosphatidylinositol-3,4,5-trisphosphate.
  Pi3K92E/Pi3K21B activates mTor/TOR1 by phosphorylation.
  mTor/TOR1 activates Rho1 and Pkc53E by phosphorylation.

Genes:
  124543333: large neutral amino acids transporter small subunit 1 [K13780]
  mnd (124531144): large neutral amino acids transporter small subunit 1 [K13780]
  JhI-21 (124531148): large neutral amino acids transporter small subunit 2 [K13780]
  CD98hc (124538332): uncharacterized protein LOC124538332 isoform X1 [K06519]
  LOC124537098 (124537098): sodium-coupled neutral amino acid transporter 9 homolog [K14995]
  124535559: V-type proton ATPase catalytic subunit A [K02145; EC 7.1.2.2]
  Vha55 (124539757): V-type proton ATPase subunit B [K02147]
  Vha44 (124539260): V-type proton ATPase subunit C [K02148]
  LOC124534640 (124534640): V-type proton ATPase subunit D-like [K02149]
  LOC124535693 (124535693): V-type proton ATPase subunit D [K02149]
  LOC124540907 (124540907): V-type proton ATPase subunit D-like [K02149]
  Vha26 (124538818): V-type proton ATPase subunit E [K02150]
  Vha14-1 (124532507): V-type proton ATPase subunit F [K02151]
  Vha13 (124539986): V-type proton ATPase subunit G [K02152]
  VhaSFD (124536648): V-type proton ATPase subunit H isoform X1 [K02144]
  LOC124537794 (124537794): uncharacterized protein LOC124537794 [K20397]
  Lamtor2 (124529754): ragulator complex protein LAMTOR2 homolog [K20398]
  Lamtor3 (124536784): ragulator complex protein LAMTOR3 homolog [K04370]
  Lamtor4 (124534095): ragulator complex protein LAMTOR4 homolog [K20399]
  Lamtor5 (124531069): ragulator complex protein LAMTOR5 [K16344]
  BHD (124536441): folliculin [K09594]
  RagA-B (124535739): ras-related GTP-binding protein A [K16185]
  RagC-D (124532392): ras-related GTP-binding protein C [K16186]
  mio (124534220): GATOR complex protein MIOS-B [K20407]
  Nup44A (124537341): nucleoporin SEH1 [K14299]
  Wdr24 (124534293): LOW QUALITY PROTEIN: GATOR complex protein WDR24 [K20408]
  Wdr59 (124531152): GATOR complex protein WDR59 isoform X1 [K20409]
  Sec13 (124538225): protein SEC13 homolog [K14004]
  Iml1 (124533449): GATOR complex protein Iml1 isoform X1 [K20404]
  124543306: GATOR complex protein NPRL2-like isoform X1 [K20405]
  124534286: GATOR complex protein NPRL2 [K20405]
  Nprl3 (124535660): GATOR complex protein NPRL3 [K20406]
  124542277: S-phase kinase-associated protein 2-like [K03875]
  raptor (124529600): regulatory-associated protein of mTOR isoform X1 [K07204]
  mTor (124536637): serine/threonine-protein kinase mTOR [K07203; EC 2.7.11.1]
  TOR1 (124537104): serine/threonine-protein kinase Tor-like [K07203; EC 2.7.11.1]
  Lst8 (124534430): target of rapamycin complex subunit lst8 [K08266]
  Tti1 (124535313): TELO2-interacting protein 1 homolog isoform X1 [K20403]
  CLIP-190 (124533347): restin homolog isoform X1 [K10421]
  Lpin (124532370): phosphatidate phosphatase LPIN3 isoform X1 [K15728; EC 3.1.3.4]
  Atg1 (124534380): serine/threonine-protein kinase unc-51 isoform X1 [K08269; EC 2.7.11.1]
  124530519: eukaryotic translation initiation factor 4E1-like [K03259]
  124530664: eukaryotic translation initiation factor 4E1-like [K03259]
  eIF4EHP (124535117): eukaryotic translation initiation factor 4E type 2 [K03259]
  S6k (124533465): ribosomal protein S6 kinase beta-2 [K04688; EC 2.7.11.1]
  eIF4B (124535261): eukaryotic translation initiation factor 4B [K03258]
  RpS6 (124534756): 40S ribosomal protein S6 [K02991]
  Stlk (124532064): STE20-related kinase adapter protein alpha isoform X1 [K08271]
  Lkb1 (124530393): serine/threonine-protein kinase stk11 [K07298; EC 2.7.11.1]
  Mo25 (124531158): protein Mo25 [K08272]
  AMPKalpha (124532704): 5'-AMP-activated protein kinase catalytic subunit alpha-2 isoform X1 [K07198; EC 2.7.11.31]
  Tsc1 (124537928): hamartin [K07206]
  gig (124530050): tuberin isoform X1 [K07207]
  TBC1d7 (124539822): TBC1 domain family member 7 [K20396]
  Rheb (124530186): GTP-binding protein Rheb homolog [K07208]
  wg (124531127): protein Wnt-1 [K03209]
  LOC124539273 (124539273): protein Wnt-4-like isoform X1 [K00408]
  LOC124539333 (124539333): protein Wnt-5b-like [K00444]
  Wnt6 (124531379): protein Wnt-6 [K00445]
  Wnt2 (124539432): protein Wnt-7b-like isoform X1 [K00572]
  Wnt4 (124531432): protein Wnt-4 [K01064]
  Wnt10 (124531350): protein Wnt-10a [K01357]
  LOC124542532 (124542532): protein Wnt-11-like [K01384]
  fz (124531032): frizzled-7 [K02432]
  fz4 (124536973): frizzled-4 [K02354]
  fz2 (124536108): frizzled-2 [K02375]
  LOC124536974 (124536974): frizzled-10-like [K02842]
  arr (124544403): low-density lipoprotein receptor-related protein 6 [K03068]
  dsh (124541692): segment polarity protein dishevelled homolog DVL-3 [K02353]
  sgg (124535828): glycogen synthase kinase-3 beta isoform X1 [K03083; EC 2.7.11.26]
  IKKbeta (124535557): inhibitor of nuclear factor kappa-B kinase subunit alpha [K07209; EC 2.7.11.10]
  LOC124544505 (124544505): bombyxin A-3 homolog [K04526]
  124534071: bombyxin A-1 homolog [K04526]
  124534076: bombyxin A-3 homolog [K04526]
  InR (124543882): insulin receptor-like [K04527; EC 2.7.10.1]
  124535856: putative molluscan insulin-related peptide(s) receptor [K04527; EC 2.7.10.1]
  drk (124529709): growth factor receptor-bound protein 2 [K04364]
  Sos (124541839): protein son of sevenless [K03099]
  Ras85D (124534563): GTPase HRas [K07827]
  raf (124538066): raf homolog serine/threonine-protein kinase Raf isoform X1 [K04365; EC 2.7.11.1]
  Dsor1 (124534606): dual specificity mitogen-activated protein kinase kinase dSOR1 [K04368; EC 2.7.12.2]
  rl (124533423): mitogen-activated protein kinase 1 [K04371; EC 2.7.11.24]
  S6kII (124543678): ribosomal protein S6 kinase 2 beta [K04373; EC 2.7.11.1]
  Pi3K21B (124531686): phosphatidylinositol 3-kinase regulatory subunit gamma [K02649]
  Pi3K92E (124533635): phosphatidylinositol 4,5-bisphosphate 3-kinase catalytic subunit delta isoform [K00922; EC 2.7.1.153]
  Pten (124536661): phosphatidylinositol 3,4,5-trisphosphate 3-phosphatase and dual-specificity protein phosphatase PTEN [K01110; EC 3.1.3.16, 3.1.3.48, 3.1.3.67]
  Pdk1 (124536484): 3-phosphoinositide-dependent protein kinase 1 isoform X1 [K06276; EC 2.7.11.1]
  Akt (124535539): RAC serine/threonine-protein kinase isoform X1 [K04456; EC 2.7.11.1]
  Sin1 (124536400): stress-activated map kinase-interacting protein 1 [K20410]
  Rho1 (124537608): ras-like GTP-binding protein Rho1 isoform X1 [K04513]
  Pkc53E (124534067): protein kinase C, brain isozyme [K02677; EC 2.7.11.13]
